Photosynthesis > photophosphorylation > cytochrome b6/f complex > component PetM/VII
Dioscorea dumetorum, MapMan bin assignment (PLAZA 5.0)

Identifier: 1.1.2.7
Parent bin: Photosynthesis > photophosphorylation > cytochrome b6/f complex

Genes assigned to this bin (2):
- DDU389G0116
- DDU693G0158
